Organism: Mus musculus (translated from human by orthology)
Modification: phosphorylation
Evidence: text mining, prediction, high-throughput screens or automatic expansion of pathway diagrams; not curated as such by hand; the effect may be indirect

Proteins and sites reported downstream:
1. Src: Tyr418 [REACH; PMID 32683421]; Tyr424 [REACH; PMID 32683421]

Upstream protein: Ncapg